Regulon: Bv1_004020_hacp targets
Species: Beta vulgaris
Database: PlantRegMap
Method: promoter scan with the factor's binding motif, no further support

Genes with the motif in their promoter (502):
Bv9_212420_eaqt, Bv3_063540_gqsc, Bv5_105440_sokw, Bv6_131331z1805, Bv5_124610_jfkc, Bv2_036880_ugrg, Bv7_180480_gezh, Bv2_032420_uafc, Bv1_010711z63, Bv8_194010_psrm, Bv2_037310_qqwg, Bv_016230_xpqs, Bv4_077340_doya, Bv_027311z2736, Bv3_050980_ewna, Bv_012731z395, Bv8_180900_cygy, Bv4_085960_kxrm, Bv9_215060_ajar, Bv7_170451z2589, Bv8_190170_mzpf, Bv4_073430_tehx, Bv7_173940_axnz, Bv6_148690_cwdk, Bv5_107680_opkg,
Bv1_009620_irrt, Bv9_209230_cxpu, Bv_031791z3907, Bv3_066950_itpc, Bv_017371z760, Bv7_157730_wzhn, Bv9_219400_jqpq, Bv4_079800_yfga, Bv6_142750_smcu, Bv5_120760_hefk, Bv_007450_ojfj, Bv3_053550_puiu, Bv4_087300_efce, Bv9_203580_wysd, Bv8_190620_hfmn, Bv7_177620_jcem, Bv6_137960_fwdt, Bv3_053520_tywj, Bv6_132980_satj, Bv8_185120_ngyr, Bv3_058060_safm, Bv3_062690_frhf, Bv4_084870_rsra, Bv2_047701z672, Bv2_043240_aada,
Bv2_041390_fjuq, Bv5_123650_wrfa, Bv5_123460_awqj, Bv5_106490_fawt, Bv5_111471z1531, Bv7_166190_cmyu, Bv7_156790_fwwi, Bv3_057260_qzpk, Bv7_174180_smsq, Bv7_162010_thhe, Bv2_028370_yfeg, Bv4_084350_erjh, Bv4_097020_uzjc, Bv2_039510_hywu, Bv9_223190_cppa, Bv8_188881z2852, Bv4_076120_zurh, Bv_033261z4401, Bv_041421z7924, Bv2_031280_uige, Bv6_132580_zkyr, Bv3_058080_fkgu, Bv9_214200_rtru, Bv3_062110_yrpi, Bv2_036920_jsyt,
Bv7_159160_zgup, Bv1_014981z221, Bv7_171650_znyz, Bv5_123150_tjpn, Bv_022121z1658, Bv3_057820_ywaa, Bv2_037581z448, Bv3_058190_qtqx, Bv_010230_dhga, Bv9_209760_itrt, Bv2_033230_pjyu, Bv5_102491z1337, Bv3_058011z741, Bv2_033200_kokn, Bv4_082200_aqse, Bv4_090590_xxzp, Bv_013240_gpfq, Bv7_173950_zudz, Bv9_217930_tufz, Bv_029311z3220, Bv6_142730_sojk, Bv_018620_gnsh, Bv4_092370_cxsc, Bv7_162520_mfxz, Bv2_045860_dter,
Bv1_020940_guem, Bv6_143860_zgan, Bv9_213600_wsfu, Bv2_030220_eyqr, Bv3_051610_zttw, Bv3_070051z911, Bv6_144341z2056, Bv8_182450_hisu, Bv_004630_emyw, Bv5_100480_xcnx, Bv4_079360_xhxe, Bv5_115000_exyn, Bv2_037831z456, Bv_007880_mscr, Bv1_005640_zdui, Bv6_135920_agmc, Bv3_058070_ijjg, Bv4_094830_yuag, Bv8_187910_woqj, Bv8_193790_xrnh, Bv1_008300_trzc, Bv1_008730_eygk, Bv6_156240_ynry, Bv5_101220_gwan, Bv7_179090_riyd,
Bv2_023570_xxaq, Bv9_220520_simc, Bv7_165660_efzf, Bv6_128790_ynfu, Bv8_200731z2966, Bv_001491z40, Bv2_047140_szjp, Bv4_097000_hmgm, Bv5_123770_zche, Bv1_021630_kjnk, Bv_005800_ppiw, Bv2_029710_dytg, Bv3_062340_hpte, Bv6_153970_criy, Bv8_200030_pkyf, Bv_002600_mhch, Bv7_162161z2337, Bv2_038881z494, Bv_015580_efrj, Bv8_199451z2948, Bv_002071z66, Bv8_187650_ktxm, Bv8_199390_gudt, Bv9_207161z3093, Bv6_127440_daxq,
Bv5_099050_ftxj, Bv_024571z2138, Bv6_139811z1884, Bv2_024780_oacf, Bv7_164080_zgnq, Bv7_160200_gxzo, Bv4_081150_keky, Bv5_100900_rehy, Bv9_216180_hmri, Bv6_127570_zmtd, Bv6_152660_zgkq, Bv4_072490_ozoq, Bv5_110131z1470, Bv9_216860_tmjz, Bv7_164670_enyn, Bv8_181350_ouaf, Bv_014610_zthk, Bv4_074390_ourj, Bv6_137861z1841, Bv2_041690_josd, Bv6_133430_gxzr, Bv7_161030_qzxz, Bv3_068280_yfqy, Bv8_189990_jkdy, Bv5_111110_ecah,
Bv8_200750_cpfn, Bv1_008700_ytge, Bv6_152940_miai, Bv6_141040_kmip, Bv5_102820_sdnn, Bv4_091450_rsqr, Bv5_113530_ofgq, Bv_001851z52, Bv2_045770_fjxp, Bv8_191791z2916, Bv1_014060_gwsx, Bv7_166291z2512, Bv2_047260_hzch, Bv6_141050_tjei, Bv1_012880_gzfq, Bv5_117530_sxmu, Bv3_069960_onws, Bv3_049060_iyqe, Bv2_040650_gupr, Bv3_053000_ryyp, Bv9_216210_yetr, Bv_028101z2912, Bv4_074930_mers, Bv1_004050_rawf, Bv8_186890_hjzp,
Bv3_056200_gsfa, Bv_022431z1736, Bv6_155931z2233, Bv3_048760_pomz, Bv7_162780_jhfn, Bv1_011130_tyza, Bv2_039190_cqjs, Bv9_213230_caoj, Bv2_042470_ypek, Bv_021891z1613, Bv4_095790_kscz, Bv8_190190_jand, Bv7_177360_rasf, Bv5_111000_ncra, Bv5_119790_pora, Bv8_182630_efmo, Bv_032591z4135, Bv_019351z1148, Bv8_188421z2832, Bv6_136420_wgyk, Bv3_064910_jhrt, Bv_026031z2453, Bv_007930_mwxe, Bv5_121000_kpyy, Bv5_124151z1696,
Bv2_031750_rqdc, Bv2_029290_wqtu, Bv9_210750_usxf, Bv9_212580_csmh, Bv4_077000_omrz, Bv6_141080_tcjf, Bv_009440_ixgw, Bv5_104140_hfow, Bv_008171z252, Bv4_085651z1062, Bv9_216920_hwem, Bv9_226001z3376, Bv4_093200_hwsr, Bv6_134360_tyde, Bv7_180491z2688, Bv6_131000_xxzs, Bv5_099420_dudi, Bv8_185901z2735, Bv4_091260_sroh, Bv_033531z4487, Bv8_187040_xyhf, Bv6_129410_ehiw, Bv9_211290_chfe, Bv7_164621z2429, Bv_040490_jkqa,
Bv3_057130_axow, Bv4_097280_uiny, Bv4_087670_eqta, Bv3_069391z887, Bv8_188670_muyj, Bv_031861z3929, Bv8_198720_xjoi, Bv7_173510_kuhu, Bv1_012040_sgry, Bv3_058950_artk, Bv5_120230_imkw, Bv6_147780_sxrd, Bv3_060140_qndu, Bv8_199610_iiri, Bv_024351z2093, Bv1_009110_czsg, Bv5_112730_efik, Bv6_133510_sywa, Bv2_038150_acrs, Bv_008730_qony, Bv2_039520_zsrx, Bv8_187080_yjhw, Bv7_164980_ijhm, Bv4_094410_gszm, Bv4_080230_iiuj,
Bv6_146380_hypt, Bv_022241z1691, Bv7_164610_tfja, Bv6_131920_ekns, Bv1_003360_mzed, Bv6_137190_ntog, Bv1_018730_rzfg, Bv3_062680_mdnn, Bv4_089100_jhnr, Bv_000901z23, Bv9_221460_zwrp, Bv3_066400_kpyc, Bv3_051820_nxmx, Bv5_100450_ygei, Bv1_003960_dren, Bv6_153980_hihh, Bv2_044840_uakw, Bv7_161911z2332, Bv4_091280_sfzp, Bv7_175160_upkn, Bv3_053620_gntg, Bv_042661z8869, Bv8_195340_ndws, Bv1_012650_corr, Bv2_033610_cqxz,
Bv_041001z7672, Bv2_028610_jppd, Bv3_064860_mkfi, Bv7_172010_shku, Bv7_174450_prka, Bv9_202710_keyx, Bv2_029890_gxek, Bv_004260_grqa, Bv7_179810_aypm, Bv7_179100_itjc, Bv8_183040_oqud, Bv9_212401z3276, Bv6_135480_ktgm, Bv7_163910_yxco, Bv3_068020_ojjx, Bv9_209660_niof, Bv9_221250_jhjr, Bv5_121990_fwqr, Bv1_011840_xsqo, Bv6_137800_eycn, Bv7_175900_tgyy, Bv3_061210_auoq, Bv5_112710_hchx, Bv5_112000_gopc, Bv7_163820_rrim,
Bv7_180451z2686, Bv9_214460_hfux, Bv9_206671z3072, Bv2_030100_xyfu, Bv_012970_tpju, Bv8_187140_egsw, Bv7_178410_sgjn, Bv8_183480_emcq, Bv6_140291z1898, Bv7_178030_xpot, Bv6_139751z1881, Bv9_220280_uokx, Bv_012080_sqjh, Bv8_183100_jmyj, Bv_000501z12, Bv2_044080_pkny, Bv7_170750_kjpj, Bv2_046780_sfha, Bv2_038330_kifu, Bv6_137970_zweq, Bv2_028010_uejs, Bv1_000840_pchj, Bv1_010770_rsxc, Bv_006800_uesk, Bv8_195300_puof,
Bv2_041830_atex, Bv8_198540_yocn, Bv1_010750_sghe, Bv2_024750_cqqc, Bv9_224901z3345, Bv5_098320_mkhi, Bv1_013630_pcat, Bv7_159480_mizc, Bv9_202320_aiyj, Bv_015760_irkm, Bv_003300_iwmx, Bv_005911z182, Bv4_092300_canj, Bv1_022291z303, Bv8_185700_ataq, Bv9_220750_iqfp, Bv2_044160_merq, Bv1_016110_ghsy, Bv7_166770_odtk, Bv9_211811z3265, Bv9_211850_dgqj, Bv7_159351z2285, Bv8_190290_tyoi, Bv_020910_deuq, Bv7_178070_ynmu,
Bv7_178370_zkfo, Bv4_084140_rada, Bv4_086871z1090, Bv4_094151z1200, Bv4_089810_apcj, Bv4_095781z1250, Bv_001351z33, Bv4_082230_gqcu, Bv9_204751z3031, Bv4_096530_ozyh, Bv2_040300_xrpk, Bv1_009530_rznm, Bv9_224190_zoqp, Bv4_079990_duqz, Bv6_143581z2014, Bv6_146390_yezp, Bv4_083711z1011, Bv3_067220_hrds, Bv_036001z5352, Bv5_126260_ftue, Bv7_161450_dxky, Bv4_083710_zqha, Bv9_208000_fcya, Bv9_218440_qnyp, Bv1_004090_exom,
Bv4_074620_fono, Bv2_045880_uyam, Bv9_207161z3094, Bv7_177361z2622, Bv2_038971z499, Bv2_033240_kpqu, Bv5_126050_qnfy, Bv6_128100_wtwr, Bv_023721z2006, Bv5_118420_dtwq, Bv1_007810_gqek, Bv7_164021z2400, Bv_032011z3949, Bv3_068000_epgt, Bv7_161061z2307, Bv5_116420_qdug, Bv6_141021z1913, Bv7_177920_rjka, Bv_013140_rqgk, Bv1_001800_pxgh, Bv6_154120_fnqh, Bv6_147740_tyxg, Bv9_207840_wmqz, Bv_020171z1320, Bv2_029250_jsau,
Bv3_052990_jsrw, Bv3_070290_ogqu, Bv_007210_orig, Bv8_194060_eeyd, Bv3_070570_dtkw, Bv5_116510_aucf, Bv1_003420_ungn, Bv8_198730_khqq, Bv_003070_zitj, Bv8_201710_zryc, Bv_030971z3685, Bv4_089410_cssp, Bv4_086860_rxfn, Bv6_145681z2107, Bv7_160451z2297, Bv5_098660_quxe, Bv7_169370_ujfo, Bv_016441z606, Bv1_010360_wtoh, Bv2_046870_muig, Bv1_022961z321, Bv4_091270_zsns, Bv1_016271z234, Bv3_057210_exji, Bv6_137530_mjac,
Bv_003631z115, Bv_001210_dqhn, Bv_004381z144, Bv8_195330_sorc, Bv6_156421z2261, Bv8_184770_ifjr, Bv2_039360_yzyu, Bv2_031010_kwnt, Bv_032951z4290, Bv3_057331z727, Bv5_103270_xkuj, Bv1_002140_ygud, Bv6_148230_nsuc, Bv3_062660_ecfo, Bv2_025570_aetz, Bv4_082410_mmyg, Bv5_101260_mcuq, Bv8_187611z2784, Bv3_067520_ppjj, Bv5_109010_kqwg, Bv8_200350_akki, Bv8_195030_xfag, Bv1_011760_gtwy, Bv_030091z3404, Bv3_047980_ftmn,
Bv2_027800_rrun, Bv7_174690_ktso, Bv9_215920_khns, Bv8_185110_tyjs, Bv_008060_ujgo, Bv8_198790_fcma, Bv5_118250_fajy, Bv_020961z1444, Bv6_135420_pesy, Bv9_203570_geqf, Bv6_149110_dpky, Bv9_207740_geco, Bv7_158180_jsqu, Bv7_178401z2648, Bv6_143610_xptg, Bv3_057340_cotf, Bv6_133520_ayus, Bv3_051320_dudg, Bv1_011030_pzmq, Bv1_017840_jhfd, Bv3_058721z749, Bv9_207780_srxh, Bv8_194880_magc, Bv4_088110_efqj, Bv_016591z619,
Bv_027660_dfms, Bv4_072480_eiui
